Pyridoxine 5'-phosphate biosynthesis in Neokomagataea tanensis

Class: Cofactor biosynthesis. Proteins placed by automatic annotation (unreviewed entries).

Sub-pathway: pyridoxine 5'-phosphate from D-erythrose 4-phosphate
Step 4 of 5: 4-hydroxythreonine-4-phosphate dehydrogenase (EC 1.1.1.262). Genes: pdxA (D5366_10515, A0A4Y6V9I0)
  4-(phosphooxy)-L-threonine + NAD(+) = 3-amino-2-oxopropyl phosphate + CO2 + NADH [RHEA:32275]
Step 5 of 5: pyridoxine 5'-phosphate synthase (EC 2.6.99.2). Genes: pdxJ (D5366_10520, A0A4Y6V6B1)
  3-amino-2-oxopropyl phosphate + 1-deoxy-D-xylulose 5-phosphate = pyridoxine 5'-phosphate + phosphate + 2 H2O + H(+) [RHEA:15265]
